Organism: Aegilops tauschii
Source: MapMan bin assignment (PLAZA 5.0)

Genes assigned to this bin (2):
- AET5Gv20928700
- AET1Gv20748400

MapMan bin: Cell cycle organisation > mitosis and meiosis > chromosome segregation > centromere assembly and maintenance > chromosome passenger complex (CPC) > kinase component beta-AURORA
Identifier: 13.3.2.2.1.1
Parent bin: Cell cycle organisation > mitosis and meiosis > chromosome segregation > centromere assembly and maintenance > chromosome passenger complex (CPC)
